Protein modification > targeting peptide maturation > mitochondrion > IMP inner mitochondrial membrane signal peptidase heterodimer > component IMP2
Cucumis sativus, MapMan bin assignment (MapMan store resource 536)

Identifier: 18.11.2.1.2
Parent bin: Protein modification > targeting peptide maturation > mitochondrion > IMP inner mitochondrial membrane signal peptidase heterodimer

Genes assigned to this bin (1):
- csav3_3g033870
